Organism: Vaccinium macrocarpon
Source: MapMan bin assignment (PLAZA 5.0)

Genes assigned to this bin (1):
- vmacro05566

MapMan bin: Coenzyme metabolism > iron-sulfur cluster assembly machinery > cytosolic CIA system > assembly phase > electron donor complex > component TAH18
Identifier: 7.11.3.1.1.2
Parent bin: Coenzyme metabolism > iron-sulfur cluster assembly machinery > cytosolic CIA system > assembly phase > electron donor complex
